Ectoine biosynthesis in Vibrio toranzoniae

Class: Amine and polyamine biosynthesis. Proteins placed by automatic annotation (unreviewed entries).

Sub-pathway: L-ectoine from L-aspartate 4-semialdehyde
Step 1 of 3: diaminobutyrate--2-oxoglutarate transaminase (EC 2.6.1.76). Genes: APQ14_15070 (A0A125P4Z7)
  L-2,4-diaminobutanoate + 2-oxoglutarate = L-aspartate 4-semialdehyde + L-glutamate [RHEA:11160]
Step 2 of 3: diaminobutyrate acetyltransferase (EC 2.3.1.178). Genes: ectA (APQ14_15065, A0A125P4Z5)
  L-2,4-diaminobutanoate + acetyl-CoA = (2S)-4-acetamido-2-aminobutanoate + CoA + H(+) [RHEA:16901]
Step 3 of 3: ectoine synthase (EC 4.2.1.108). Genes: ectC (APQ14_15075, A0A109D6L3)
  (2S)-4-acetamido-2-aminobutanoate = L-ectoine + H2O [RHEA:17281]
